N-glycan degradation in Fusarium verticillioides 7600

Class: Glycan metabolism. Proteins placed by automatic annotation (unreviewed entries).

Other members. Genes: FVEG_05755 (W7MB89)
